Organism: Ectopseudomonas guguanensis. Proteins placed by automatic annotation (unreviewed entries).

Sub-pathway: menaquinol from 1,4-dihydroxy-2-naphthoate
Step 2 of 2: demethylmenaquinone methyltransferase (EC 2.1.1.163); 2-methoxy-6-polyprenyl-1,4-benzoquinol methylase (EC 2.1.1.201). Genes: ubiE (SAMN05216213_105191, A0A1H0V5F1)
  a 2-demethylmenaquinol + S-adenosyl-L-methionine = a menaquinol + S-adenosyl-L-homocysteine + H(+) [RHEA:42640]
  a 2-methoxy-6-(all-trans-polyprenyl)benzene-1,4-diol + S-adenosyl-L-methionine = a 5-methoxy-2-methyl-3-(all-trans-polyprenyl)benzene-1,4-diol + S-adenosyl-L-homocysteine + H(+) [RHEA:28286]

Pathway: menaquinone biosynthesis (quinol/quinone metabolism) in Ectopseudomonas guguanensis.
